Mureine biosynthesis in Mariniflexile TRM1-10

Genome GCF_003425985.1 (Bacteroidota); 11 of 11 orthologous groups present.

- MurA, UDP-N-acetylglucosamine enolpyruvyl transferase (COG0766; EC 2.5.1.7): CJ739_RS19410 (WP_117178357.1, 436 aa)
- MurB, UDP-N-acetylmuramate dehydrogenase (COG0812; 1.3.1.98): CJ739_RS03740 (WP_117172705.1, 337 aa)
- MurC, UDP-N-acetylmuramate-alanine ligase (COG0773; EC 6.3.2.8): CJ739_RS02605 (WP_117172497.1, 451 aa), CJ739_RS03565 (WP_117172674.1, 450 aa)
- MurD, UDP-N-acetylmuramoylalanine-D-glutamate ligase (COG0771; EC 6.3.2.9): CJ739_RS03580 (WP_117172677.1, 443 aa)
- MurE, UDP-N-acetylmuramyl tripeptide synthase (COG0769; EC 6.3.2.13): CJ739_RS03590 (WP_117172679.1, 487 aa)
- MurF, UDP-N-acetylmuramyl pentapeptide synthase (COG0770; EC 6.3.2.10): CJ739_RS04240 (WP_117172796.1, 426 aa)
- Rfe, UDP-N-acetylmuramyl pentapeptide phosphotransferase/UDP-N-acetylglucosamine-1-phosphate transferase (COG0472; EC 2.7.8.13): CJ739_RS03585 (WP_117172678.1, 413 aa)
- MurG, UDP-N-acetylglucosamine:LPS N-acetylglucosamine transferase (COG0707; EC 2.4.1.227): CJ739_RS03570 (WP_117172675.1, 368 aa)
- MurI, Glutamate racemase (COG0796; EC 5.1.1.3): CJ739_RS09820 (WP_117174823.1, 259 aa)
- DdlA, D-alanine-D-alanine ligase (COG1181; EC 6.3.2.4): CJ739_RS02125 (WP_117172412.1, 325 aa)
- Alr, Alanine racemase (COG0787; EC 5.1.1.1): CJ739_RS07960 (WP_117174130.1, 368 aa)
